# Cell wall organisation > hemicellulose > xylan > biosynthesis > galacturonosyltransferase

Organism: Physcomitrium patens
Source: MapMan bin assignment (MapMan store resource 542)

Genes assigned to this bin (4):
- pp3c25_14930v3.1
- pp3c16_25090v3.1
- pp3c5_28420v3.1
- pp3c2_18670v3.1

Identifier: 21.2.2.1.1
Parent bin: Cell wall organisation > hemicellulose > xylan > biosynthesis
